MapMan bin: Cell cycle organisation > germline development > gamete fusion
Species: Phyllostachys edulis
Database: MapMan bin assignment (PLAZA 5.0)
Identifier: 13.7.2
Parent bin: Cell cycle organisation > germline development
Child terms with annotated genes: Cell cycle organisation > germline development > gamete fusion > gamete membrane fusogen (HAP2) (1); Cell cycle organisation > germline development > gamete fusion > gamete fusion factor (DMP8-9) (1); Cell cycle organisation > germline development > gamete fusion > gamete adhesion factor (GEX2) (1); Cell cycle organisation > germline development > gamete fusion > gamete interaction factor (EC1) (4)

Cell cycle organisation > germline development > gamete fusion > gamete membrane fusogen (HAP2) (1):
- PH02Gene07221

Cell cycle organisation > germline development > gamete fusion > gamete fusion factor (DMP8-9) (1):
PH02Gene45688

Cell cycle organisation > germline development > gamete fusion > gamete adhesion factor (GEX2) (1):
- PH02Gene35568

Cell cycle organisation > germline development > gamete fusion > gamete interaction factor (EC1) (4):
PH02Gene10437 PH02Gene12945 PH02Gene46634 PH02Gene44714
